NAD(+) biosynthesis in Citrus sinensis

Class: Cofactor biosynthesis. Proteins placed by automatic annotation (unreviewed entries).

Sub-pathway: iminoaspartate from L-aspartate (oxidase route)
Step 1 of 1: L-aspartate oxidase (EC 1.4.3.16). Genes: CISIN_1g0063851mg (A0A067FFR3)
  L-aspartate + O2 = iminosuccinate + H2O2 [RHEA:25876]

Sub-pathway: nicotinate D-ribonucleotide from nicotinate
Step 1 of 1: nicotinate phosphoribosyltransferase (EC 6.3.4.21). Genes: CISIN_1g024420mg (A0A067GHM7), CISIN_1g028541mg (A0A067GHV7)
  5-phospho-alpha-D-ribose 1-diphosphate + nicotinate + ATP + H2O = nicotinate beta-D-ribonucleotide + ADP + phosphate + diphosphate [RHEA:36163]

Sub-pathway: deamido-NAD(+) from nicotinate D-ribonucleotide
Step 1 of 1: nicotinate-nucleotide adenylyltransferase (EC 2.7.7.18); nicotinamide-nucleotide adenylyltransferase (EC 2.7.7.1). Genes: CISIN_1g026289mg (A0A067EVD9)
  nicotinate beta-D-ribonucleotide + ATP + H(+) = deamido-NAD(+) + diphosphate [RHEA:22860]
  beta-nicotinamide D-ribonucleotide + ATP + H(+) = diphosphate + NAD(+) [RHEA:21360]

Sub-pathway: NAD(+) from deamido-NAD(+) (L-Gln route)
Step 1 of 1: NAD(+) synthase (glutamine-hydrolyzing) (EC 6.3.5.1). Genes: CISIN_1g004727mg (A0A067GAE4)
  deamido-NAD(+) + L-glutamine + ATP + H2O = L-glutamate + AMP + diphosphate + NAD(+) + H(+) [RHEA:24384]

Sub-pathway: quinolinate from iminoaspartate
Step 1 of 1: quinolinate synthase (EC 2.5.1.72). Genes: CISIN_1g013131mg (A0A067G171)
  iminosuccinate + dihydroxyacetone phosphate = quinolinate + phosphate + 2 H2O + H(+) [RHEA:25888]

Not placed at a step:
Other members. Genes: CISIN_1g027416mg (A0A067DB22), CISIN_1g0095372mg (A0A067EXM0), CISIN_1g026301mg (A0A067FBG2)
